Organism: Marinobacter lipolyticus SM19. Proteins placed by automatic annotation (unreviewed entries).

Sub-pathway: UDP-N-acetyl-alpha-D-glucosamine from N-acetyl-alpha-D-glucosamine 1-phosphate
Step 1 of 1: UDP-N-acetylglucosamine diphosphorylase (EC 2.7.7.23); glucosamine-1-phosphate N-acetyltransferase (EC 2.3.1.157). Genes: glmU (MARLIPOL_10321, R8B0B5)
  N-acetyl-alpha-D-glucosamine 1-phosphate + UTP + H(+) = UDP-N-acetyl-alpha-D-glucosamine + diphosphate [RHEA:13509]
  alpha-D-glucosamine 1-phosphate + acetyl-CoA = N-acetyl-alpha-D-glucosamine 1-phosphate + CoA + H(+) [RHEA:13725]

Pathway: UDP-N-acetyl-alpha-D-glucosamine biosynthesis (nucleotide-sugar biosynthesis) in Marinobacter lipolyticus SM19.
